A KEGG organism pathway
Organism: Oryctolagus cuniculus (rabbit) (Eukaryotes > Animals > Mammals > Lagomorpha)
Genes are placed on KEGG's reference pathway by orthology. The organism may not use every step.

[Reaction sequence 1]
1) Pantothenate => D-4'-Phosphopantothenate. ATP + Pantothenate <=> ADP + D-4'-Phosphopantothenate (R03018, EC 2.7.1.33). Catalysed by type II pantothenate kinase: PANK3 (100356784), PANK2 (100357050), PANK1 (100339088).
2) D-4'-Phosphopantothenate => (R)-4'-Phosphopantothenoyl-L-cysteine. ATP + D-4'-Phosphopantothenate + L-Cysteine <=> AMP + Diphosphate + (R)-4'-Phosphopantothenoyl-L-cysteine (R04230, EC 6.3.2.51). Catalysed by phosphopantothenate---cysteine ligase (ATP): PPCS (100357911).
3) (R)-4'-Phosphopantothenoyl-L-cysteine => Pantetheine 4'-phosphate. (R)-4'-Phosphopantothenoyl-L-cysteine <=> Pantetheine 4'-phosphate + CO2 (R03269, EC 4.1.1.36). Catalysed by phosphopantothenoylcysteine decarboxylase: PPCDC (100343612).
4) Pantetheine 4'-phosphate <=> Dephospho-CoA. ATP + Pantetheine 4'-phosphate <=> Diphosphate + Dephospho-CoA (R03035, EC 2.7.7.3). Catalysed by phosphopantetheine adenylyltransferase / dephospho-CoA kinase: COASY (100344683).
5) Dephospho-CoA => CoA. ATP + Dephospho-CoA <=> ADP + CoA (R00130, EC 2.7.1.24). Catalysed by phosphopantetheine adenylyltransferase / dephospho-CoA kinase: COASY.

[Reaction sequence 2]
1) Uracil <=> 5,6-Dihydrouracil. 5,6-Dihydrouracil + NADP+ <=> Uracil + NADPH + H+ (R00978, EC 1.3.1.2). Catalysed by dihydropyrimidine dehydrogenase (NADP+): DPYD (100356889).
2) 5,6-Dihydrouracil => 3-Ureidopropionate. 5,6-Dihydrouracil + H2O <=> 3-Ureidopropionate (R02269, EC 3.5.2.2). Catalysed by dihydropyrimidinase: DPYS (100340480).
3) 3-Ureidopropionate => beta-Alanine. 3-Ureidopropionate + H2O <=> beta-Alanine + CO2 + Ammonia (R00905, EC 3.5.1.6). Catalysed by beta-ureidopropionase: UPB1 (100357276).
4) New starting compound: Thymine => (R)-5,6-Dihydrothymine. (R)-5,6-Dihydrothymine + NADP+ <=> Thymine + NADPH + H+ (R01415, EC 1.3.1.2). Catalysed by dihydropyrimidine dehydrogenase (NADP+): DPYD.
5) (R)-5,6-Dihydrothymine => (R)-3-Ureidoisobutyrate. (R)-5,6-Dihydrothymine + H2O <=> (R)-3-Ureidoisobutyrate (R03055, EC 3.5.2.2). Catalysed by dihydropyrimidinase: DPYS.
6) (R)-3-Ureidoisobutyrate => (R)-3-Amino-2-methylpropanoate. (R)-3-Ureidoisobutyrate + H2O <=> (R)-3-Amino-2-methylpropanoate + CO2 + Ammonia (R04666, EC 3.5.1.6). Catalysed by beta-ureidopropionase: UPB1.

[Further reactions]
L-Valine <=> 3-Methyl-2-oxobutanoic acid. L-Valine + 2-Oxoglutarate <=> 3-Methyl-2-oxobutanoic acid + L-Glutamate (R01214, EC 2.6.1.42). Catalysed by branched-chain amino acid aminotransferase: BCAT1 (100337981), BCAT2 (100358400).
L-Aspartate => beta-Alanine. L-Aspartate <=> beta-Alanine + CO2 (R00489, EC 4.1.1.11). Catalysed by sulfinoalanine decarboxylase / aspartate 1-decarboxylase: GADL1 (100358180), CSAD (100355612).
3-Aminopropanal => beta-Alanine. 3-Aminopropanal + NAD+ + H2O <=> beta-Alanine + NADH + H+ (R00904, EC 1.2.1.3). Catalysed by aldehyde dehydrogenase (NAD+): ALDH3A2 (100338784), ALDH2 (100338523), ALDH1B1 (100349628), ALDH16A1 (100339794).
Pantetheine 4'-phosphate <=> Dephospho-CoA. Dephospho-CoA + H2O <=> Pantetheine 4'-phosphate + AMP (R03036, EC 3.6.1.9). Catalysed by ectonucleotide pyrophosphatase/phosphodiesterase family member 1/3: ENPP3 (100353278), ENPP1 (100009517).
CoA + Apo-[acyl-carrier protein] => Acyl-carrier protein + Adenosine 3',5'-bisphosphate. CoA + Apo-[acyl-carrier protein] <=> Adenosine 3',5'-bisphosphate + Acyl-carrier protein (R01625, EC 2.7.8.-). Catalysed by 4'-phosphopantetheinyl transferase: AASDHPPT (100357546).
Pantetheine => Pantetheine 4'-phosphate. ATP + Pantetheine <=> ADP + Pantetheine 4'-phosphate (R02971, EC 2.7.1.33). Catalysed by type II pantothenate kinase: PANK3, PANK2, PANK1.
Pantetheine => Pantothenate. Pantetheine + H2O <=> Pantothenate + Cysteamine (R02973, EC 3.5.1.92). Catalysed by pantetheine hydrolase: VNN1 (100356303), 100344919, VNN2 (100345689).
N-((R)-Pantothenoyl)-L-cysteine => (R)-4'-Phosphopantothenoyl-L-cysteine. ATP + N-((R)-Pantothenoyl)-L-cysteine <=> ADP + (R)-4'-Phosphopantothenoyl-L-cysteine (R04391, EC 2.7.1.33). Catalysed by type II pantothenate kinase: PANK3, PANK2, PANK1.

[Compounds on the reference map, across all species]
CoA; Pyruvate; L-Aspartate; Adenosine 3',5'-bisphosphate; L-Cysteine; beta-Alanine; Uracil; 3-Methyl-2-oxobutanoic acid; L-Valine; Acyl-carrier protein; 5,6-Dihydrouracil; (R)-Pantoate; Spermine; Pantetheine; Pantothenate; Dephospho-CoA; 2-Dehydropantoate; (R)-4-Dehydropantoate; (R)-3,3-Dimethylmalate; Pantetheine 4'-phosphate; 3-Ureidopropionate; D-4'-Phosphopantothenate; Apo-[acyl-carrier protein]; N-((R)-Pantothenoyl)-L-cysteine; (R)-2,3-Dihydroxy-3-methylbutanoate; (R)-4'-Phosphopantothenoyl-L-cysteine; 3-Aminopropanal; Pantothenol; (S)-2-Acetolactate; (R)-4-Phosphopantoate

This pathway is Pantothenate and CoA biosynthesis - Oryctolagus cuniculus (rabbit).
KEGG pathway ocu00770
Class: Metabolism > Metabolism of cofactors and vitamins

[Modules complete in this genome]
Pyrimidine degradation, uracil => beta-alanine, thymine => 3-aminoisobutanoate (M00046)
Coenzyme A biosynthesis, pantothenate => CoA (M00120)

[Related pathways]
Glycolysis / Gluconeogenesis; Pyrimidine metabolism; Alanine, aspartate and glutamate metabolism; Cysteine and methionine metabolism; Arginine and proline metabolism; beta-Alanine metabolism; Propanoate metabolism
